Threonine biosynthesis in Chondrinema litorale WSW3-B12

Genome GCF_026250525.1 (Bacteroidota); 3 of 3 orthologous groups present.

- ThrB, Homoserine kinase (COG0083; EC 2.7.1.39): OQ292_RS04585 (WP_284684874.1, 309 aa)
- SrkA, Homoserine kinase (COG2334; EC 2.7.1.39): OQ292_RS09400 (WP_284685805.1, 753 aa), OQ292_RS16615 (WP_284683266.1, 329 aa), OQ292_RS30520 (WP_284688075.1, 364 aa)
- ThrC, Threonine synthase (COG0498; EC 4.2.3.1): OQ292_RS07055 (WP_284685350.1, 431 aa), OQ292_RS32830 (WP_284688346.1, 352 aa)
